LPS lipid A biosynthesis in Afipia broomeae ATCC 49717

Class: Bacterial outer membrane biogenesis. Proteins placed by automatic annotation (unreviewed entries).

Member: UDP-N-acetylglucosamine diphosphorylase (EC 2.7.7.23); glucosamine-1-phosphate N-acetyltransferase (EC 2.3.1.157). Genes: glmU (HMPREF9695_01904, K8PBD1)
  N-acetyl-alpha-D-glucosamine 1-phosphate + UTP + H(+) = UDP-N-acetyl-alpha-D-glucosamine + diphosphate [RHEA:13509]
  alpha-D-glucosamine 1-phosphate + acetyl-CoA = N-acetyl-alpha-D-glucosamine 1-phosphate + CoA + H(+) [RHEA:13725]
Member: UDP-3-O-(3-hydroxymyristoyl)glucosamine N-acyltransferase (EC 2.3.1.191). Genes: lpxD (HMPREF9695_02012, K8P6F0)
  a UDP-3-O-[(3R)-3-hydroxyacyl]-alpha-D-glucosamine + a (3R)-hydroxyacyl-[ACP] = a UDP-2-N,3-O-bis[(3R)-3-hydroxyacyl]-alpha-D-glucosamine + holo-[ACP] + H(+) [RHEA:53836]
Member: lipid-A-disaccharide synthase (EC 2.4.1.182). Genes: lpxB (HMPREF9695_02008, K8PIH0)
  a lipid X + a UDP-2-N,3-O-bis[(3R)-3-hydroxyacyl]-alpha-D-glucosamine = a lipid A disaccharide + UDP + H(+) [RHEA:67828]
